DGKZ: predicted functional interactions
Reactome functional interaction network. Organism: Homo sapiens.

- DGKZ has a predicted functional interaction (classifier score) with SNX27 (0.91).